Fructose and mannose metabolism in Vibrio shilonii AK1
Subsystem of AGORA2 Vibrio shilonii AK1, a genome-scale metabolic model of Vibrio shilonii AK1, version 2.01. It holds 16 reactions and 23 genes.

- D-Fructose 1-phosphate <=> Dihydroxyacetone phosphate + D-Glyceraldehyde in the cytosol. D-Fructose 1-Phosphate D-Glyceraldehyde-3-Phosphate-Lyase (EC 4.1.2.13), encoded by Vibrio_shilonii_AK1__.RAST.CDS.98 or Vibrio_shilonii_AK1__.RAST.CDS.2993 or Vibrio_shilonii_AK1__.RAST.CDS.4987.
- L-Fuculose 1-phosphate <=> Dihydroxyacetone phosphate + (S)-lactaldehyde in the cytosol. L-fuculose 1-phosphate aldolase (EC 4.1.2.17), encoded by Vibrio_shilonii_AK1__.RAST.CDS.3045.
- L-Rhamnulose 1-phosphate <=> Dihydroxyacetone phosphate + (S)-lactaldehyde in the cytosol. Rhamnulose-1-phosphate aldolase (EC 4.1.2.19), encoded by Vibrio_shilonii_AK1__.RAST.CDS.3249.
- L-fucose <=> L-fuculose in the cytosol. L-fucose isomerase (EC 5.3.1.25), encoded by Vibrio_shilonii_AK1__.RAST.CDS.3042.
- ATP + L-fuculose => ADP + L-Fuculose 1-phosphate + H+ in the cytosol. L-fuculokinase (EC 2.7.1.51), encoded by Vibrio_shilonii_AK1__.RAST.CDS.3043.
- ATP + D-Mannose => ADP + H+ + D-Mannose 6-phosphate in the cytosol. Hexokinase (D-Mannose:ATP) (EC 2.7.1.1, 2.7.1.7), no gene assigned.
- D-Mannose 6-phosphate <=> D-Fructose 6-phosphate in the cytosol. Mannose-6-Phosphate Isomerase (EC 5.3.1.8), encoded by (Vibrio_shilonii_AK1__.RAST.CDS.4111 or Vibrio_shilonii_AK1__.RAST.CDS.5196 or Vibrio_shilonii_AK1__.RAST.CDS.3327) or Vibrio_shilonii_AK1__.RAST.CDS.5191.
- D-Mannitol 1-phosphate + NAD+ <=> D-Fructose 6-phosphate + H+ + NADH in the cytosol. mannitol-1-phosphate 5-dehydrogenase (EC 1.1.1.17), encoded by Vibrio_shilonii_AK1__.RAST.CDS.4056.
- NAD+ + D-Sorbitol 6-phosphate <=> D-Fructose 6-phosphate + H+ + NADH in the cytosol. sorbitol-6-phosphate dehydrogenase (EC 1.1.1.140), encoded by Vibrio_shilonii_AK1__.RAST.CDS.461.
- D-Mannose 1-phosphate <=> D-Mannose 6-phosphate in the cytosol. Phosphomannomutase (EC 5.4.2.8), encoded by Vibrio_shilonii_AK1__.RAST.CDS.3326 or Vibrio_shilonii_AK1__.RAST.CDS.3493.
- ATP + D-Fructose => ADP + D-Fructose 6-phosphate + H+ in the cytosol. Hexokinase (D-Fructose:ATP) (EC 2.7.1.1, 2.7.1.4), encoded by Vibrio_shilonii_AK1__.RAST.CDS.4113.
- GTP + H+ + D-Mannose 1-phosphate => GDP-alpha-D-mannose(2-) + Diphosphate in the cytosol. mannose-1-phosphate guanylyltransferase (EC 2.7.7.13), encoded by Vibrio_shilonii_AK1__.RAST.CDS.3832.
- GDP + H+ + D-Mannose 1-phosphate => GDP-alpha-D-mannose(2-) + phosphate in the cytosol. Mannose-1-Phosphate Guanylyltransferase (GDP) (EC 2.7.7.22), encoded by Vibrio_shilonii_AK1__.RAST.CDS.3327.
- H2O + mannotriose (beta-1,4) <=> D-Galactose + Melibiose in the cytosol. Alpha-galactosidase (EC 3.2.1.22), encoded by Vibrio_shilonii_AK1__.RAST.CDS.650 or Vibrio_shilonii_AK1__.RAST.CDS.3066 or Vibrio_shilonii_AK1__.RAST.CDS.5286 or Vibrio_shilonii_AK1__.RAST.CDS.4828.
- L-Rhamnose <=> L-Rhamnulose in the cytosol. L-rhamnose isomerase (EC 5.3.1.14), encoded by Vibrio_shilonii_AK1__.RAST.CDS.3248.
- ATP + L-Rhamnulose => ADP + H+ + L-Rhamnulose 1-phosphate in the cytosol. rhamnulokinase (EC 2.7.1.5), encoded by Vibrio_shilonii_AK1__.RAST.CDS.3247.